EMBL GEMs Desulfocurvus vexinensis DSM 17965: Membrane Lipid Metabolism
Organism: Desulfocurvus vexinensis DSM 17965
30 reactions and 5 genes.
The model file names no subsystems; reactions are grouped by the subsystem or pathway that their identifiers have in BiGG, VMH, KEGG or MetaCyc, so a group may be only a fragment of its pathway.

1. Acetyl-CoA C-acetyltransferase, EC 2.3.1.9
   2 Acetyl-CoA ⇌ Acetoacetyl-CoA + CoA  (cytosol)

2. Acetyl-CoA carboxylase, EC 6.4.1.2
   Acetyl-CoA + ATP + Bicarbonate → ADP + H+ + Malonyl-CoA + Phosphate  (cytosol)

3. Malonyl-CoA-ACP transacylase, EC 2.3.1.86
   Acyl carrier protein + Malonyl-CoA ⇌ CoA + Malonyl-[acyl-carrier protein]  (cytosol)
   Genes: WP_035251303.1 or (WP_028586166.1 and WP_035251303.1)

4. Fatty acid biosynthesis (n-C16:0)
   Acetoacetyl-ACP + 20 H+ + 6 Malonyl-[acyl-carrier protein] + 14 NADPH → 6 Acyl carrier protein + 6 CO2 + 7 H2O + 14 NADP+ + Palmitoyl-ACP (n-C16:0ACP)  (cytosol)

5. Acetyl-CoA ACP transacylase, EC 2.3.1.86
   Acyl carrier protein + Acetyl-CoA ⇌ Acetyl-ACP + CoA  (cytosol)
   Genes: WP_028586165.1 or WP_028586168.1 or (WP_028586166.1 and WP_028586168.1)

6. Beta-ketoacyl-ACP synthase, EC 2.3.1.86
   Acetyl-ACP + H+ + Malonyl-[acyl-carrier protein] → Acyl carrier protein + Acetoacetyl-ACP + CO2  (cytosol)
   Genes: WP_028586165.1 or WP_028586168.1

7. Beta-ketoacyl-ACP synthase (2), EC 2.3.1.180
   Acetyl-CoA + H+ + Malonyl-[acyl-carrier protein] → Acetoacetyl-ACP + CO2 + CoA  (cytosol)
   Genes: WP_028586165.1 or WP_028586168.1

8. Malonyl-ACP decarboxylase, EC 4.1.1.87
   H+ + Malonyl-[acyl-carrier protein] → Acetyl-ACP + CO2  (cytosol)
   Genes: WP_028586165.1 or WP_028586168.1

9. Acyl-CoA dehydrogenase (tetradecanoyl-CoA), EC 1.3.99.3
   FAD + Tetradecanoyl-CoA (n-C14:0CoA) ⇌ FADH2 + Trans-Tetradec-2-enoyl-CoA  (cytosol)

10. 3-cis-2-trans-enoyl-CoA isomerase, EC 5.3.3.8
   Tetradecenoyl-CoA (n-C14:1CoA) ⇌ Trans-Tetradec-2-enoyl-CoA  (cytosol)
   Genes: WP_035251806.1

11. Acyl-CoA dehydrogenase (hexadecanoyl-CoA), EC 1.3.99.3
   FAD + Palmitoyl-CoA (n-C16:0CoA) ⇌ FADH2 + Trans-Hexadec-2-enoyl-CoA  (cytosol)

12. 3-cis-2-trans-enoyl-CoA isomerase, EC 5.3.3.8
   Hexadecenoyl-CoA (n-C16:1CoA) ⇌ Trans-Hexadec-2-enoyl-CoA  (cytosol)
   Genes: WP_035251806.1

13. Acyl-CoA dehydrogenase (octadecanoyl-CoA)
   FAD + Stearoyl-CoA (n-C18:0CoA) ⇌ FADH2 + Trans-Octadec-2-enoyl-CoA  (cytosol)

14. 3-cis-2-trans-enoyl-CoA isomerase, EC 5.3.3.8
   Octadecenoyl-CoA (n-C18:1CoA) ⇌ Trans-Octadec-2-enoyl-CoA  (cytosol)
   Genes: WP_035251806.1

15. 3-hydroxyacyl-CoA dehydratase (3-hydroxybutanoyl-CoA), EC 4.2.1.55
   (S)-3-Hydroxybutanoyl-CoA ⇌ Crotonoyl-CoA + H2O  (cytosol)

16. 3-hydroxyacyl-CoA dehydrogenase (acetoacetyl-CoA), EC 1.1.1.35
   (S)-3-Hydroxybutanoyl-CoA + NAD+ → Acetoacetyl-CoA + H+ + NADH  (cytosol)
   Genes: WP_035251806.1

17. 3-hydroxyacyl-CoA dehydrogenase (3-oxohexanoyl-CoA), EC 1.1.1.35
   3-Oxohexanoyl-CoA + H+ + NADH ⇌ (S)-3-Hydroxyhexanoyl-CoA + NAD+  (cytosol)

18. 3-hydroxyacyl-CoA dehydrogenase (3-oxohexanoyl-CoA), EC 1.1.1.35
   (S)-3-Hydroxyhexanoyl-CoA + NAD+ → 3-Oxohexanoyl-CoA + H+ + NADH  (cytosol)
   Genes: WP_035251806.1

19. 3-hydroxyacyl-CoA dehydrogenase (3-oxooctanoyl-CoA), EC 1.1.1.35
   3-Oxooctanoyl-CoA + H+ + NADH ⇌ (S)-3-Hydroxyoctanoyl-CoA + NAD+  (cytosol)

20. 3-hydroxyacyl-CoA dehydrogenase (3-oxooctanoyl-CoA), EC 1.1.1.35
   (S)-3-Hydroxyoctanoyl-CoA + NAD+ → 3-Oxooctanoyl-CoA + H+ + NADH  (cytosol)
   Genes: WP_035251806.1

21. 3-hydroxyacyl-CoA dehydrogenase (3-oxodecanoyl-CoA), EC 1.1.1.35
   3-Oxodecanoyl-CoA + H+ + NADH ⇌ (S)-3-Hydroxydecanoyl-CoA + NAD+  (cytosol)

22. 3-hydroxyacyl-CoA dehydrogenase (3-oxodecanoyl-CoA), EC 1.1.1.35
   (S)-3-Hydroxydecanoyl-CoA + NAD+ → 3-Oxodecanoyl-CoA + H+ + NADH  (cytosol)
   Genes: WP_035251806.1

23. 3-hydroxyacyl-CoA dehydrogenase (3-oxododecanoyl-CoA), EC 1.1.1.35
   3-Oxododecanoyl-CoA + H+ + NADH ⇌ (S)-3-Hydroxydodecanoyl-CoA + NAD+  (cytosol)

24. 3-hydroxyacyl-CoA dehydrogenase (3-oxododecanoyl-CoA), EC 1.1.1.35
   (S)-3-Hydroxydodecanoyl-CoA + NAD+ → 3-Oxododecanoyl-CoA + H+ + NADH  (cytosol)
   Genes: WP_035251806.1

25. 3-hydroxyacyl-CoA dehydrogenase (3-oxotetradecanoyl-CoA), EC 1.1.1.35
   3-Oxotetradecanoyl-CoA + H+ + NADH ⇌ (S)-3-Hydroxytetradecanoyl-CoA + NAD+  (cytosol)

26. 3-hydroxyacyl-CoA dehydrogenase (3-oxotetradecanoyl-CoA), EC 1.1.1.35
   (S)-3-Hydroxytetradecanoyl-CoA + NAD+ → 3-Oxotetradecanoyl-CoA + H+ + NADH  (cytosol)
   Genes: WP_035251806.1

27. 3-hydroxyacyl-CoA dehydrogenase (3-oxohexadecanoyl-CoA), EC 1.1.1.35
   3-Oxohexadecanoyl-CoA + H+ + NADH ⇌ (S)-3-Hydroxyhexadecanoyl-CoA + NAD+  (cytosol)

28. 3-hydroxyacyl-CoA dehydrogenase (3-oxohexadecanoyl-CoA), EC 1.1.1.35
   (S)-3-Hydroxyhexadecanoyl-CoA + NAD+ → 3-Oxohexadecanoyl-CoA + H+ + NADH  (cytosol)
   Genes: WP_035251806.1

29. 3-hydroxyacyl-CoA dehydrogenase (3-oxooctadecanoyl-CoA), peroxisomal, EC 1.1.1.35
   3-Oxooctadecanoyl-CoA + H+ + NADH ⇌ (S)-3-Hydroxyoctadecanoyl-CoA + NAD+  (cytosol)

30. 3-hydroxyacyl-CoA dehydrogenase (3-oxooctadecanoyl-CoA), EC 1.1.1.35
   (S)-3-Hydroxyoctadecanoyl-CoA + NAD+ → 3-Oxooctadecanoyl-CoA + H+ + NADH  (cytosol)
   Genes: WP_035251806.1

Genes: WP_028586165.1, WP_028586168.1, WP_028586166.1, WP_035251806.1, WP_035251303.1